Cell cycle organisation > organellar DNA replication > DNA gyrase complex
Citrus clementina, MapMan bin assignment (PLAZA 5.0)

Identifier: 13.5.3
Parent bin: Cell cycle organisation > organellar DNA replication
Child terms with annotated genes: Cell cycle organisation > organellar DNA replication > DNA gyrase complex > subunit A (1); Cell cycle organisation > organellar DNA replication > DNA gyrase complex > subunit B (1)

Cell cycle organisation > organellar DNA replication > DNA gyrase complex > subunit A (1):
LOC18051822

Cell cycle organisation > organellar DNA replication > DNA gyrase complex > subunit B (1):
- LOC18032937 (DNA gyrase subunit B, chloroplastic/mitochondrial)
